Wax biosynthesis

Organism: Gallus gallus
Source: Reactome R-GGA-9640463; GO: wax biosynthetic process (GO:0010025)

Inferred computationally, by protein orthology, from the curated human pathway; names of forms and residue numbers follow that pathway's proteins.

PMID: 15220349, 15220348

Parent pathway: Wax and plasmalogen biosynthesis

Steps (the source gives no order; links and order are inferred where one step's product is used by another):

Reaction 1: FAR1 reduces PalmCoA to HXOL
Inputs: 2 NADPH + 2 H+ + PALM-CoA
Outputs: CoA-SH + HXOL + 2 NADP+
Location: cytosol
Catalysed by: FAR1 [peroxisomal membrane], oxidoreductase activity (EC 1)
Where:
  PALM-CoA = palmitoyl-CoA(4-)
  CoA-SH = coenzyme A(4-)
  HXOL = hexadecan-1-ol
PMID: 15220348
Next: step 3
Leads on, in another pathway, to: ABCD1-3 dimers transfer LCFAs from cytosol to peroxisomal matrix (in ABC transporters in lipid homeostasis)

Reaction 2: FAR2 reduces PalmCoA to HXOL
Inputs: 2 NADPH + 2 H+ + PALM-CoA
Outputs: CoA-SH + HXOL + 2 NADP+
Location: cytosol
Catalysed by: FAR2 [peroxisomal membrane], oxidoreductase activity (EC 1)
PMID: 15220348
Next: step 3
Leads on, in another pathway, to: ABCD1-3 dimers transfer LCFAs from cytosol to peroxisomal matrix (in ABC transporters in lipid homeostasis)

Reaction 3: AWAT2 transfers PALM from PALM-CoA to HXOL, forming palmityl palmitate ester
Inputs: PALM-CoA + HXOL
Outputs: PALM-PALM + CoA-SH
Location: cytosol
Catalysed by: AWAT1(1-333) [endoplasmic reticulum membrane], long-chain-alcohol O-fatty-acyltransferase activity (EC 2.3.1.75)
Where:
  PALM-PALM = palmityl palmitate
PMID: 15220349, 15671038, 16106050

Reaction 4: AWAT1 transfers acyl group from acyl-CoA to ARACOH, forming wax esters
Inputs: Acyl-CoA + ARACOH
Outputs: wax ester + CoA-SH
Location: endoplasmic reticulum lumen
Catalysed by: AWAT1(1-328) [endoplasmic reticulum membrane], long-chain-alcohol O-fatty-acyltransferase activity (EC 2.3.1.75)
Where:
  ARACOH = icosan-1-ol
PMID: 15671038

Reaction 5: AWAT2 transfers PALM from PALM-CoA to atROL, forming atR-PALM
Inputs: PALM-CoA + atROL
Outputs: atR-PALM + CoA-SH
Location: cytosol
Catalysed by: AWAT1(1-333) [endoplasmic reticulum membrane], retinol O-fatty-acyltransferase activity (EC 2.3.1.76)
Where:
  atROL = all-trans-retinol
  atR-PALM = all-trans-retinyl palmitate
PMID: 28096191, 16106050

Members (3): AWAT1, FAR1, FAR2